Organism: Chenopodium quinoa
Source: MapMan bin assignment (MapMan store resource 546)

Genes assigned to this bin (2):
- aur62018480-ra
- aur62020943-ra

MapMan bin: Secondary metabolism > terpenoids > carotenoid biosynthesis > carotenes > zeta-carotene isomerase (Z-ISO)
Identifier: 9.1.6.1.3
Parent bin: Secondary metabolism > terpenoids > carotenoid biosynthesis > carotenes
